Organism: Camptotheca acuminata
Source: CacuminataCyc enzyme list, placed on PMN pathways by enzyme name (computationally predicted pathway/genome database)

Reactions in order:
1. S-adenosyl-L-methionine => 3 H+ + L-nicotianamine + 3 S-methyl-5'-thioadenosine (EC 2.5.1.43)
   enzyme: nicotianamine synthase, encoded by CACGENE08751, CACGENE12267, CACGENE16985

Genes (3): CACGENE08751, CACGENE12267, CACGENE16985

Pathway name: L-nicotianamine biosynthesis

Identifier: PWY-5957
Synonyms: NA biosynthesis
Pathway class: Secondary Metabolite Biosynthesis
Evidence in the reference record: experimental
References: PMID 14690510

Summary (from the reference record of this pathway):
L-nicotianamine (NA) is ubiquitous throughout the plant kingdom acting as general chelator and is implicated in the maintenance of Fe homeostasis. Several studies have shown that L-nicotianamine is involved in long distance transport of metal ions and is directly associated with the regulation of metal transfer within cells [PMID 12782722]. L-nicotianamine is present in all plant organs but is never secreted out. Thus, NA has a physiological role in iron-trafficking internally [PMID 10069850]. Studies with transgenic Nicotiana tabacum plants have shown that L-nicotianamine affects flower morphogenesis at very low concentrations, normal flower development requires higher NA concentrations. L-nicotianamine and iron are required for normal flower development [PMID 12782722].
